A KEGG organism pathway
Organism: Pseudohongiella spirulinae (Prokaryotes > Bacteria > other Gammaproteobacteria > Pseudohongiella)
The steps and any description are KEGG's general ones. This genome's genes are matched to them by orthology.

[Reaction sequence 1 (genes listed for only part of it)]
1) L-Leucine <=> 4-Methyl-2-oxopentanoate. L-Leucine + 2-Oxoglutarate <=> 4-Methyl-2-oxopentanoate + L-Glutamate (R01090, EC 2.6.1.42). Catalysed by branched-chain amino acid aminotransferase: PS2015_1833.
2) 4-Methyl-2-oxopentanoate + Enzyme N6-(lipoyl)lysine => [Dihydrolipoyllysine-residue (2-methylpropanoyl)transferase] S-(3-methylbutanoyl)dihydrolipoyllysine. 4-Methyl-2-oxopentanoate + Thiamin diphosphate <=> 3-Methyl-1-hydroxybutyl-ThPP + CO2 (R07601, EC 1.2.4.4). Catalysed by 2-oxoisovalerate dehydrogenase E1 component subunit alpha: PS2015_839; 2-oxoisovalerate dehydrogenase E1 component subunit beta: PS2015_838; 2-oxoisovalerate dehydrogenase E1 component: PS2015_1278, PS2015_2788. Then: 3-Methyl-1-hydroxybutyl-ThPP + Enzyme N6-(lipoyl)lysine <=> [Dihydrolipoyllysine-residue (2-methylpropanoyl)transferase] S-(3-methylbutanoyl)dihydrolipoyllysine + Thiamin diphosphate (R07602, EC 1.2.4.4). Catalysed by 2-oxoisovalerate dehydrogenase E1 component subunit alpha: PS2015_839; 2-oxoisovalerate dehydrogenase E1 component subunit beta: PS2015_838; 2-oxoisovalerate dehydrogenase E1 component: PS2015_1278, PS2015_2788.
3) [Dihydrolipoyllysine-residue (2-methylpropanoyl)transferase] S-(3-methylbutanoyl)dihydrolipoyllysine => 3-Methylbutanoyl-CoA + Enzyme N6-(dihydrolipoyl)lysine. 3-Methylbutanoyl-CoA + Enzyme N6-(dihydrolipoyl)lysine <=> CoA + [Dihydrolipoyllysine-residue (2-methylpropanoyl)transferase] S-(3-methylbutanoyl)dihydrolipoyllysine (R04097, EC 2.3.1.168). Catalysed by 2-oxoisovalerate dehydrogenase E2 component (dihydrolipoyl transacylase): PS2015_837.
4) Enzyme N6-(dihydrolipoyl)lysine => Enzyme N6-(lipoyl)lysine. Enzyme N6-(dihydrolipoyl)lysine + NAD+ <=> Enzyme N6-(lipoyl)lysine + NADH + H+ (R07618, EC 1.8.1.4). Catalysed by dihydrolipoyl dehydrogenase: PS2015_1492.
5) From the product of step 3: 3-Methylbutanoyl-CoA => 3-Methylcrotonyl-CoA. 3-Methylbutanoyl-CoA + FAD <=> 3-Methylcrotonyl-CoA + FADH2 (R04095, EC 1.3.8.4, 1.3.8.7). Catalysed by acyl-CoA dehydrogenase: PS2015_2101, PS2015_2727; isovaleryl-CoA dehydrogenase: PS2015_1793.
6) 3-Methylcrotonyl-CoA => 3-Methylglutaconyl-CoA. ATP + 3-Methylcrotonyl-CoA + HCO3- <=> ADP + Orthophosphate + 3-Methylglutaconyl-CoA (R04138, EC 6.4.1.4). Catalysed by 3-methylcrotonyl-CoA carboxylase alpha subunit: PS2015_1797; 3-methylcrotonyl-CoA carboxylase beta subunit: PS2015_1795.
7) 3-Methylglutaconyl-CoA <=> (S)-3-Hydroxy-3-methylglutaryl-CoA. (S)-3-Hydroxy-3-methylglutaryl-CoA <=> 3-Methylglutaconyl-CoA + H2O (R02085, EC 4.2.1.18). Catalysed by methylglutaconyl-CoA hydratase: PS2015_1796.
8) (S)-3-Hydroxy-3-methylglutaryl-CoA => Acetoacetate. Reaction R01360. No gene is listed for this step.

[Further reactions]
- L-Leucine <=> 4-Methyl-2-oxopentanoate. L-Leucine + H2O + NAD+ <=> 4-Methyl-2-oxopentanoate + Ammonia + NADH + H+ (R01088, EC 1.4.1.9). Catalysed by leucine dehydrogenase: PS2015_840.
- 3-Methyl-2-oxobutanoic acid + Thiamin diphosphate => 2-Methyl-1-hydroxypropyl-ThPP. 3-Methyl-2-oxobutanoic acid + Thiamin diphosphate <=> 2-Methyl-1-hydroxypropyl-ThPP + CO2 (R07599, EC 1.2.4.4). Catalysed by 2-oxoisovalerate dehydrogenase E1 component subunit alpha: PS2015_839; 2-oxoisovalerate dehydrogenase E1 component subunit beta: PS2015_838; 2-oxoisovalerate dehydrogenase E1 component: PS2015_1278, PS2015_2788.
- 2-Methyl-1-hydroxypropyl-ThPP + Enzyme N6-(lipoyl)lysine <=> [Dihydrolipoyllysine-residue (2-methylpropanoyl)transferase] S-(2-methylpropanoyl)dihydrolipoyllysine + Thiamin diphosphate (R07600, EC 1.2.4.4). Catalysed by 2-oxoisovalerate dehydrogenase E1 component subunit alpha: PS2015_839; 2-oxoisovalerate dehydrogenase E1 component subunit beta: PS2015_838; 2-oxoisovalerate dehydrogenase E1 component: PS2015_1278, PS2015_2788.
- (S)-3-Methyl-2-oxopentanoic acid + Thiamin diphosphate => 2-Methyl-1-hydroxybutyl-ThPP. (S)-3-Methyl-2-oxopentanoic acid + Thiamin diphosphate <=> 2-Methyl-1-hydroxybutyl-ThPP + CO2 (R07603, EC 1.2.4.4). Catalysed by 2-oxoisovalerate dehydrogenase E1 component subunit alpha: PS2015_839; 2-oxoisovalerate dehydrogenase E1 component subunit beta: PS2015_838; 2-oxoisovalerate dehydrogenase E1 component: PS2015_1278, PS2015_2788.
- Enzyme N6-(lipoyl)lysine + 2-Methyl-1-hydroxybutyl-ThPP => [Dihydrolipoyllysine-residue (2-methylpropanoyl)transferase] S-(2-methylbutanoyl)dihydrolipoyllysine + Thiamin diphosphate. 2-Methyl-1-hydroxybutyl-ThPP + Enzyme N6-(lipoyl)lysine <=> [Dihydrolipoyllysine-residue (2-methylpropanoyl)transferase] S-(2-methylbutanoyl)dihydrolipoyllysine + Thiamin diphosphate (R07604, EC 1.2.4.4). Catalysed by 2-oxoisovalerate dehydrogenase E1 component subunit alpha: PS2015_839; 2-oxoisovalerate dehydrogenase E1 component subunit beta: PS2015_838; 2-oxoisovalerate dehydrogenase E1 component: PS2015_1278, PS2015_2788.
- [Dihydrolipoyllysine-residue (2-methylpropanoyl)transferase] S-(2-methylbutanoyl)dihydrolipoyllysine => (S)-2-Methylbutanoyl-CoA + Enzyme N6-(dihydrolipoyl)lysine. (S)-2-Methylbutanoyl-CoA + Enzyme N6-(dihydrolipoyl)lysine <=> CoA + [Dihydrolipoyllysine-residue (2-methylpropanoyl)transferase] S-(2-methylbutanoyl)dihydrolipoyllysine (R03174, EC 2.3.1.168). Catalysed by 2-oxoisovalerate dehydrogenase E2 component (dihydrolipoyl transacylase): PS2015_837.
- (S)-2-Methylbutanoyl-CoA => 2-Methylbut-2-enoyl-CoA. (S)-2-Methylbutanoyl-CoA + Acceptor <=> 2-Methylbut-2-enoyl-CoA + Reduced acceptor (R03172, EC 1.3.8.7). Catalysed by acyl-CoA dehydrogenase: PS2015_2101, PS2015_2727.
- 2-Methylbut-2-enoyl-CoA => (2S,3S)-3-Hydroxy-2-methylbutanoyl-CoA. (2S,3S)-3-Hydroxy-2-methylbutanoyl-CoA <=> 2-Methylbut-2-enoyl-CoA + H2O (R04204, EC 4.2.1.17). Catalysed by 3-hydroxyacyl-CoA dehydrogenase / enoyl-CoA hydratase / 3-hydroxybutyryl-CoA epimerase: PS2015_2590; 3-hydroxyacyl-CoA dehydrogenase / enoyl-CoA hydratase / 3-hydroxybutyryl-CoA epimerase / enoyl-CoA isomerase: PS2015_1420.
- (2S,3S)-3-Hydroxy-2-methylbutanoyl-CoA <=> 2-Methylacetoacetyl-CoA. (2S,3S)-3-Hydroxy-2-methylbutanoyl-CoA + NAD+ <=> 2-Methylacetoacetyl-CoA + NADH + H+ (R04203, EC 1.1.1.35). Catalysed by 3-hydroxyacyl-CoA dehydrogenase / enoyl-CoA hydratase / 3-hydroxybutyryl-CoA epimerase: PS2015_2590; 3-hydroxyacyl-CoA dehydrogenase / enoyl-CoA hydratase / 3-hydroxybutyryl-CoA epimerase / enoyl-CoA isomerase: PS2015_1420.
- 2-Methylacetoacetyl-CoA => Propanoyl-CoA + Acetyl-CoA. Propanoyl-CoA + Acetyl-CoA <=> CoA + 2-Methylacetoacetyl-CoA (R00927, EC 2.3.1.16). Catalysed by acetyl-CoA acyltransferase: PS2015_1610, PS2015_848.
- Acetyl-CoA <=> Acetoacetyl-CoA. 2 Acetyl-CoA <=> CoA + Acetoacetyl-CoA (R00238, EC 2.3.1.16, 2.3.1.9). Catalysed by acetyl-CoA C-acetyltransferase: PS2015_1610, PS2015_848, PS2015_2363, PS2015_2591, PS2015_867.
- [Dihydrolipoyllysine-residue (2-methylpropanoyl)transferase] S-(2-methylpropanoyl)dihydrolipoyllysine => 2-Methylpropanoyl-CoA + Enzyme N6-(dihydrolipoyl)lysine. 2-Methylpropanoyl-CoA + Enzyme N6-(dihydrolipoyl)lysine <=> CoA + [Dihydrolipoyllysine-residue (2-methylpropanoyl)transferase] S-(2-methylpropanoyl)dihydrolipoyllysine (R02662, EC 2.3.1.168). Catalysed by 2-oxoisovalerate dehydrogenase E2 component (dihydrolipoyl transacylase): PS2015_837.
- 2-Methylpropanoyl-CoA => 2-Methylprop-2-enoyl-CoA. 2-Methylpropanoyl-CoA + Acceptor <=> 2-Methylprop-2-enoyl-CoA + Reduced acceptor (R02661, EC 1.3.8.7). Catalysed by acyl-CoA dehydrogenase: PS2015_2101, PS2015_2727.
- 2-Methylprop-2-enoyl-CoA => (S)-3-Hydroxyisobutyryl-CoA. 2-Methylprop-2-enoyl-CoA + H2O <=> (S)-3-Hydroxyisobutyryl-CoA (R04224, EC 4.2.1.17). Catalysed by 3-hydroxyacyl-CoA dehydrogenase / enoyl-CoA hydratase / 3-hydroxybutyryl-CoA epimerase: PS2015_2590; 3-hydroxyacyl-CoA dehydrogenase / enoyl-CoA hydratase / 3-hydroxybutyryl-CoA epimerase / enoyl-CoA isomerase: PS2015_1420.
- (S)-Methylmalonate semialdehyde => Methylmalonate. (S)-Methylmalonate semialdehyde + NAD+ + H2O <=> Methylmalonate + NADH + H+ (R03869, EC 1.2.1.3). Catalysed by aldehyde dehydrogenase (NAD+): PS2015_553.
- 3-Methylcrotonyl-CoA <=> 3-Hydroxyisovaleryl-CoA. 3-Hydroxyisovaleryl-CoA <=> 3-Methylcrotonyl-CoA + H2O (R04137, EC 4.2.1.17). Catalysed by 3-hydroxyacyl-CoA dehydrogenase / enoyl-CoA hydratase / 3-hydroxybutyryl-CoA epimerase: PS2015_2590; 3-hydroxyacyl-CoA dehydrogenase / enoyl-CoA hydratase / 3-hydroxybutyryl-CoA epimerase / enoyl-CoA isomerase: PS2015_1420.
- Acetoacetate => Acetoacetyl-CoA. ATP + Acetoacetate + CoA <=> AMP + Diphosphate + Acetoacetyl-CoA (R01357, EC 6.2.1.16). Catalysed by acetoacetyl-CoA synthetase: PS2015_1733, PS2015_1798, PS2015_3011.
- L-Valine <=> 3-Methyl-2-oxobutanoic acid. L-Valine + 2-Oxoglutarate <=> 3-Methyl-2-oxobutanoic acid + L-Glutamate (R01214, EC 2.6.1.42). Catalysed by branched-chain amino acid aminotransferase: PS2015_1833.
- L-Valine <=> 3-Methyl-2-oxobutanoic acid. L-Valine + H2O + NAD+ <=> 3-Methyl-2-oxobutanoic acid + Ammonia + NADH + H+ (R01434, EC 1.4.1.9). Catalysed by leucine dehydrogenase: PS2015_840.
- L-Isoleucine <=> (S)-3-Methyl-2-oxopentanoic acid. L-Isoleucine + 2-Oxoglutarate <=> (S)-3-Methyl-2-oxopentanoic acid + L-Glutamate (R02199, EC 2.6.1.42). Catalysed by branched-chain amino acid aminotransferase: PS2015_1833.

This pathway is Valine, leucine and isoleucine degradation - Pseudohongiella spirulinae.
KEGG pathway pspi00280
Class: Metabolism > Amino acid metabolism
